A KEGG organism pathway
Organism: Streptobacillus moniliformis (Prokaryotes > Bacteria > Fusobacteriota > Streptobacillus)
Derived from the reference map by orthology, which does not show that the pathway is active here.

## Reactions
* Acetyl-CoA => Acetoacetyl-CoA. 2 Acetyl-CoA <=> CoA + Acetoacetyl-CoA (R00238, EC 2.3.1.9). Catalysed by acetyl-CoA C-acetyltransferase: Smon_1292.
* 2-Phosphoglycolate => Glycolate. 2-Phosphoglycolate + H2O <=> Glycolate + Orthophosphate (R01334, EC 3.1.3.18). Catalysed by phosphoglycolate phosphatase: Smon_1102.
* Glycine => Ammonia. Glycine + Tetrahydrofolate + NAD+ <=> 5,10-Methylenetetrahydrofolate + Ammonia + CO2 + NADH + H+ (R01221, EC 1.4.1.27). Catalysed by dihydrolipoyl dehydrogenase: Smon_1215.
* L-Glutamate => L-Glutamine. ATP + L-Glutamate + Ammonia <=> ADP + Orthophosphate + L-Glutamine (R00253, EC 6.3.1.2). Catalysed by glutamine synthetase: Smon_0752.
* 4-Hydroxy-2-oxoglutarate <=> Pyruvate + Glyoxylate (R00470, EC 4.1.3.42). Catalysed by 2-dehydro-3-deoxyphosphogluconate aldolase / (4S)-4-hydroxy-2-oxoglutarate aldolase: Smon_0116.

## Compounds on the reference map, across all species
Oxygen; CO2; Ammonia; Pyruvate; Acetyl-CoA; L-Glutamate; 2-Oxoglutarate; Hydrogen peroxide; Acetate; Oxaloacetate; Glycine; Succinate; Glyoxylate; Formate; L-Glutamine; L-Serine; Succinyl-CoA; Propanoyl-CoA; Glycerone phosphate; Butanoyl-CoA; (S)-Malate; Citrate; Glycolate; Hydroxypyruvate; 3-Phospho-D-glycerate; Oxalate; D-Glycerate; Glycolaldehyde; Isocitrate; Oxalyl-CoA; Acetoacetyl-CoA; cis-Aconitate; meso-Tartaric acid; 2-Phospho-D-glycerate; (S)-Methylmalonyl-CoA; Formyl-CoA; Crotonoyl-CoA; Pentanoyl-CoA; (R,R)-Tartaric acid; Dihydroxyfumarate; 2-Phosphoglycolate; 4-Hydroxy-2-oxoglutarate; 2-Hydroxy-3-oxopropanoate; D-Ribulose 1,5-bisphosphate; (R)-Methylmalonyl-CoA; Ethylene glycol; Mesaconate; 3-Ethylmalate; 3-Oxalomalate; 3-Propylmalate; Formyl phosphate; 2-Hydroxy-3-oxoadipate; 2-Hydroxy-3-oxosuccinate; trans-2,3-Epoxysuccinate; (R)-3-Hydroxybutanoyl-CoA; L-threo-3-Methylaspartate; L-Malyl-CoA; L-erythro-3-Methylmalyl-CoA; 2-Methylfumaryl-CoA; N-Formylderivatives; (2S)-Ethylmalonyl-CoA; (2S)-Methylsuccinyl-CoA; (2R)-Ethylmalonyl-CoA; D-Ribulose 1-phosphate

The pathway described above: Glyoxylate and dicarboxylate metabolism - Streptobacillus moniliformis
KEGG pathway smf00630
Class: Metabolism > Carbohydrate metabolism

## Related pathways
* Glycolysis / Gluconeogenesis; Citrate cycle (TCA cycle); Pentose phosphate pathway; Ascorbate and aldarate metabolism; Fatty acid degradation; Purine metabolism; Alanine, aspartate and glutamate metabolism; Glycine, serine and threonine metabolism; Pyruvate metabolism; Nitrogen metabolism
